Organism: Hansschlegelia beijingensis. Proteins placed by automatic annotation (unreviewed entries).

Member: acyl phosphate:glycerol-3-phosphate acyltransferase (EC 2.3.1.275). Genes: plsY (GGR24_000913, A0A7W6CWA4)
  an acyl phosphate + sn-glycerol 3-phosphate = a 1-acyl-sn-glycero-3-phosphate + phosphate [RHEA:34075]
Member: phosphate acyltransferase (EC 2.3.1.274). Genes: plsX (GGR24_003003, A0A7W6D557)
  a fatty acyl-[ACP] + phosphate = an acyl phosphate + holo-[ACP] [RHEA:42292]

Pathway: phospholipid metabolism (lipid metabolism) in Hansschlegelia beijingensis.
